Murein Recycling in Psychrilyobacter atlanticus DSM 19335
Subsystem of EMBL GEMs Psychrilyobacter atlanticus DSM 19335, a genome-scale metabolic model of Psychrilyobacter atlanticus DSM 19335. It holds 11 reactions and 10 genes.
The model file names no subsystems; reactions are grouped by the subsystem or pathway that their identifiers have in BiGG, VMH, KEGG or MetaCyc, so a group may be only a fragment of its pathway.

1. L-alanyl-gamma-L-glutamate peptidase, EC 3.4.13.18
   L-alanine-L-glutamate + H2O => L-Alanine + L-Glutamate  (cytosol)
   Genes: WP_028857494.1

2. Murein D,D-endopeptidase (murein5px4p) (periplasm)
   H2O + Two disacharide linked murein units, pentapeptide crosslinked tetrapeptide (A2pm->D-ala) (middle of chain) => Two linked disacharide pentapeptide and tetrapeptide murein units (uncrosslinked, middle of chain)  (periplasm)
   Genes: WP_028856603.1

3. Murein D,D-endopeptidase (murein4px4px4p) (periplasm)
   H2O + Three disacharide linked murein units (tetrapeptide crosslinked tetrapeptide (A2pm->D-ala) & tetrapeptide corsslinked tetrapeptide (A2pm->D-ala)) (middle of chain) => Three disacharide linked murein units (tetrapeptide crosslinked tetrapeptide (A2pm->D-ala), one uncrosslinked tetrapaptide) (middle of chain)  (periplasm)
   Genes: WP_028856603.1

4. Murein lytic transglycosylase (murein4px4p4p) (periplasm)
   Three disacharide linked murein units (tetrapeptide crosslinked tetrapeptide (A2pm->D-ala), one uncrosslinked tetrapaptide) (middle of chain) => N-Acetyl-D-glucosamine(anhydrous)N-Acetylmuramyl-tetrapeptide + Two disacharide linked murein units, tetrapeptide corsslinked tetrapeptide (A2pm->D-ala) (middle of chain)  (periplasm)
   Genes: WP_028856512.1 or WP_037029366.1

5. N-Acetyl-D-glucosamine(anhydrous)N-Acetylmuramyl-tetrapeptide amidase (periplasm)
   N-Acetyl-D-glucosamine(anhydrous)N-Acetylmuramyl-tetrapeptide + H2O => L-alanine-D-glutamate-meso-2,6-diaminoheptanedioate-D-alanine + N-Acetyl-D-glucosamine(anhydrous)N-Acetylmuramic acid  (periplasm)
   Genes: WP_028855241.1

6. Tetrapeptide L,D-carboxypeptidase (periplasm)
   L-alanine-D-glutamate-meso-2,6-diaminoheptanedioate-D-alanine + H2O => L-alanine-D-glutamate-meso-2,6-diaminoheptanedioate + D-Alanine  (periplasm)

7. Murein D,D-endopeptidase (murein4px4p) (periplasm)
   H2O + Two disacharide linked murein units, tetrapeptide corsslinked tetrapeptide (A2pm->D-ala) (middle of chain) => Two linked disacharide tetrapeptide murein units (uncrosslinked, middle of chain)  (periplasm)
   Genes: WP_028856603.1

8. Murein lytic transglycosylase (murein4p4p) (periplasm)
   Two linked disacharide tetrapeptide murein units (uncrosslinked, middle of chain) => 2 N-Acetyl-D-glucosamine(anhydrous)N-Acetylmuramyl-tetrapeptide  (periplasm)
   Genes: WP_028856512.1 or WP_037029366.1

9. Murein L,D-endopeptidase (murein5px3p) (periplasm)
   H2O + Two disacharide linked murein units, pentapeptide corsslinked tripeptide (A2pm->A2pm) (middle of chain) => Two linked disacharide pentapeptide and tripeptide murein units (uncrosslinked, middle of chain)  (periplasm)
   Genes: WP_028855142.1 or WP_028856608.1 or WP_028857375.1 or WP_051251682.1 or WP_084140789.1

10. Murein lytic transglycosylase (murein4p3p) (periplasm)
   Two linked disacharide tetrapeptide and tripeptide murein units (uncrosslinked, middle of chain) => N-Acetyl-D-glucosamine(anhydrous)N-Acetylmuramyl-tripeptide + N-Acetyl-D-glucosamine(anhydrous)N-Acetylmuramyl-tetrapeptide  (periplasm)
   Genes: WP_028856512.1 or WP_037029366.1

11. N-Acetyl-D-glucosamine(anhydrous)N-Acetylmuramyl-tripeptide amidase (periplasm)
   N-Acetyl-D-glucosamine(anhydrous)N-Acetylmuramyl-tripeptide + H2O => L-alanine-D-glutamate-meso-2,6-diaminoheptanedioate + N-Acetyl-D-glucosamine(anhydrous)N-Acetylmuramic acid  (periplasm)
   Genes: WP_028855241.1